# Folate transport and metabolism - Jeotgalicoccus sp. ATCC 8456
KEGG pathway jea04981
Organism: Jeotgalicoccus sp. ATCC 8456 (Prokaryotes > Bacteria > Bacilli > Jeotgalicoccus)
Derived from the reference map by orthology, which does not show that the pathway is active here.
Class: Organismal Systems > Digestive system

Genes
* JEM45_02320: 5-formyltetrahydrofolate cyclo-ligase [K01934; EC 6.3.3.2]
* JEM45_01775: dihydrofolate reductase [K00287; EC 1.5.1.3]
* JEM45_07300: dihydrofolate reductase [K00287; EC 1.5.1.3]
* JEM45_09610: serine hydroxymethyltransferase [K00600; EC 2.1.2.1]
* JEM45_01780: thymidylate synthase [K00560; EC 2.1.1.45]
